# Redox homeostasis > enzymatic reactive oxygen scavenging > catalase

Organism: Oropetium thomaeum
Source: MapMan bin assignment (PLAZA 5.0)

Genes assigned to this bin (3):
- Ot_Chr4_g22642
- Ot_Chr1_g14150
- Ot_Un1_g16432

Identifier: 10.2.2
Parent bin: Redox homeostasis > enzymatic reactive oxygen scavenging
